# Chromatin organisation > post-translational histone modification > PRC1 bifunctional histone ubiquitination and methylation reader complex > core components > modification writer component RING1

Organism: Hordeum vulgare
Source: MapMan bin assignment (PLAZA 5.0)

Genes assigned to this bin (2):
- Horvu_MOREX_1H01G427300
- Horvu_MOREX_3H01G474100

Identifier: 12.3.6.1.2
Parent bin: Chromatin organisation > post-translational histone modification > PRC1 bifunctional histone ubiquitination and methylation reader complex > core components
